Proteasomal Pup-dependent pathway in Streptomyces himastatinicus ATCC 53653

Class: Protein degradation. Proteins placed by automatic annotation (unreviewed entries).

Other members. Genes: pup (SSOG_07103, D9WF79), prcA (SSOG_07106, D9WF82), pafA (SSOG_07109, D9WF85)
